MapMan bin: Protein homeostasis > ubiquitin-proteasome system > ubiquitin-fold protein conjugation > ubiquitin conjugation (ubiquitylation) > ubiquitin-ligase E3 activities > RING-domain E3 ligase activities > RING-H2-class ligase activities
Species: Brassica napus
Database: MapMan bin assignment (PLAZA 5.0)
Identifier: 19.2.2.1.4.3.3
Parent bin: Protein homeostasis > ubiquitin-proteasome system > ubiquitin-fold protein conjugation > ubiquitin conjugation (ubiquitylation) > ubiquitin-ligase E3 activities > RING-domain E3 ligase activities
Child terms with annotated genes: Protein homeostasis > ubiquitin-proteasome system > ubiquitin-fold protein conjugation > ubiquitin conjugation (ubiquitylation) > ubiquitin-ligase E3 activities > RING-domain E3 ligase activities > RING-H2-class ligase activities > ATL-subclass ligase (244); Protein homeostasis > ubiquitin-proteasome system > ubiquitin-fold protein conjugation > ubiquitin conjugation (ubiquitylation) > ubiquitin-ligase E3 activities > RING-domain E3 ligase activities > RING-H2-class ligase activities > BTL-subclass ligase (44); Protein homeostasis > ubiquitin-proteasome system > ubiquitin-fold protein conjugation > ubiquitin conjugation (ubiquitylation) > ubiquitin-ligase E3 activities > RING-domain E3 ligase activities > RING-H2-class ligase activities > CTL-subclass ligase (58); Protein homeostasis > ubiquitin-proteasome system > ubiquitin-fold protein conjugation > ubiquitin conjugation (ubiquitylation) > ubiquitin-ligase E3 activities > RING-domain E3 ligase activities > RING-H2-class ligase activities > ubiquitin protein ligase (BRIZ) (4); Protein homeostasis > ubiquitin-proteasome system > ubiquitin-fold protein conjugation > ubiquitin conjugation (ubiquitylation) > ubiquitin-ligase E3 activities > RING-domain E3 ligase activities > RING-H2-class ligase activities > ubiquitin protein ligase (RIN) (4); Protein homeostasis > ubiquitin-proteasome system > ubiquitin-fold protein conjugation > ubiquitin conjugation (ubiquitylation) > ubiquitin-ligase E3 activities > RING-domain E3 ligase activities > RING-H2-class ligase activities > ubiquitin protein ligase (RFI2) (9); Protein homeostasis > ubiquitin-proteasome system > ubiquitin-fold protein conjugation > ubiquitin conjugation (ubiquitylation) > ubiquitin-ligase E3 activities > RING-domain E3 ligase activities > RING-H2-class ligase activities > ubiquitin protein ligase (RIE1) (39); Protein homeostasis > ubiquitin-proteasome system > ubiquitin-fold protein conjugation > ubiquitin conjugation (ubiquitylation) > ubiquitin-ligase E3 activities > RING-domain E3 ligase activities > RING-H2-class ligase activities > ubiquitin protein ligase (BRH) (16)

Protein homeostasis > ubiquitin-proteasome system > ubiquitin-fold protein conjugation > ubiquitin conjugation (ubiquitylation) > ubiquitin-ligase E3 activities > RING-domain E3 ligase activities > RING-H2-class ligase activities > ATL-subclass ligase (244):
A05p42380, C09p71020, A05p30650, C07p57850, C06p03950, A05p00360, A09p52490, A04p32160, C03p80700, C09p42790, A01p09970, A03p58470, C06p03940, C04p72900, C07p29900, A01p07770, A04p35000, C01p47620, C03p48390, A01p37580, A01p37610, A07p15470, A01p03110, C07p26020, A08p29220,
A09p59060, A06p33640, A03p50870, A04p26910, A09p05270, C09p37430, A02p26680, A01p02880, A06p37530, A09p32790, C04p69660, A05p30840, C04p03530, C05p43960, A06p37570, C01p11760, C09p05750, C06p32050, A06p45780, A03p40830, A04p34370, C07p04100, C02p42400, BNapus_Darmor_BZH_scaffold_162p00210, A09p40920,
C04p01890, A03p54910, C08p37460, C04p03510, A09p33800, C07p49260, C03p86540, C08p36620, BNapus_Darmor_BZH_scaffold_78p00190, C04p12760, C04p15080, C04p46900, C03p40550, A09p53620, A09p53820, C03p23170, C05p46530, A02p38620, C07p61170, C02p29560, C03p58000, A07p26060, C04p72170, C06p35050, C01p45290,
A07p38340, A06p16810, A05p01650, C02p18660, A10p10600, A03p34020, C08p11090, C01p03200, C03p58440, A07p01970, A02p11290, C04p03520, A01p09960, A06p03950, C06p11110, C04p13800, A04p34300, A07p03260, A08p23150, C02p58100, A05p30850, A05p09830, A03p28450, C08p20380, A03p63900,
C06p46660, A10p27220, A06p34200, C08p04330, C07p05550, C05p31810, A10p02780, C06p50610, A03p19840, A09p67900, C06p03960, C03p34380, C06p46380, C02p29540, C03p23150, C08p36630, C04p63500, C04p01430, A02p17770, A09p22450, A05p10320, A08p08940, A03p62030, A09p10160, A06p03960,
A03p33300, A08p04160, A07p40210, C08p52240, A05p24260, A10p30560, A04p13170, A03p59810, A09p29570, C05p19370, A06p03940, C06p15320, C08p42340, A09p42250, C07p22780, A07p00610, A01p35670, A04p32170, C02p29490, A09p31880, A05p10710, A06p26440, A07p14350, C01p19210, A03p08440,
A05p10700, A02p20670, A07p18450, C07p40800, C05p46760, C06p12330, C09p71420, BNapus_Darmor_BZH_scaffold_209p00060, A08p17530, C05p21620, C04p13790, A04p27400, A10p30910, C08p22160, C08p04360, A06p33940, A01p09040, C06p26580, C05p02550, C09p70320, C09p67030, A05p11630, C08p04350, A01p15280, A07p38480,
C04p64300, A04p26120, BNapus_Darmor_BZH_scaffold_114p00240, A05p02900, C07p56490, A05p32890, A05p28500, C05p49590, A09p12030, A08p19910, C05p23100, C02p29500, C04p64930, C01p45300, C07p53290, A01p35680, C01p10590, C05p46770, C07p17310, A06p47850, A01p37570, C09p14160, C05p61990, C01p08660, C02p33050,
C02p29470, C09p50580, C01p03460, C09p70290, A08p12150, A09p54560, A07p20210, C06p18980, C04p69650, A03p39920, C06p03900, A07p42040, A05p17890, A07p28500, C08p36400, C09p12050, C03p78620, C09p28770, C06p48560, A02p17760, A08p21850, C06p28370, C03p49900, A05p02890, C03p58700,
A07p30300, C07p59690, A08p27970, A07p25010, C08p35240, C01p47630, A02p17790, C03p49720, C03p41400, C07p05830, C01p11770, A07p03600, C04p00280, A03p19830, A02p17940, A03p63590, C03p09840, C07p61360, C09p70300

Protein homeostasis > ubiquitin-proteasome system > ubiquitin-fold protein conjugation > ubiquitin conjugation (ubiquitylation) > ubiquitin-ligase E3 activities > RING-domain E3 ligase activities > RING-H2-class ligase activities > BTL-subclass ligase (44):
- A03p41490
- A06p03210
- A06p20860
- A10p16740
- C03p26300
- C01p44120
- A03p22970
- A09p49460
- A02p07070
- A01p34710
- C04p67520
- C03p27250
- C05p54480
- C06p16130
- C09p51930
- C03p15830
- C01p22210
- C08p31840
- C05p44690
- C04p35920
- C03p70780
- A10p13660
- C02p12420
- C03p13540
- A01p17610
- C04p02270
- A03p13540
- C09p10310
- C03p89800
- C06p05420
- A05p29190
- A05p06680
- A05p17410
- A05p36100
- A05p01920
- A03p22230
- A03p11630
- C03p50800
- A09p08890
- C04p07810
- C09p47840
- A08p03020
- A08p00570
- C03p92840

Protein homeostasis > ubiquitin-proteasome system > ubiquitin-fold protein conjugation > ubiquitin conjugation (ubiquitylation) > ubiquitin-ligase E3 activities > RING-domain E3 ligase activities > RING-H2-class ligase activities > CTL-subclass ligase (58):
- C05p52140
- A05p18510
- A06p48140
- C08p06970
- C07p08340
- A01p34840
- C06p14580
- C04p25090
- A06p27150
- A07p39620
- C04p65710
- C03p91220
- A09p20100
- C02p19960
- A06p35650
- C07p42900
- A03p04680
- A08p30610
- C06p47910
- A04p00050
- C08p18300
- A07p29680
- C03p47410
- A05p34370
- C06p33860
- A03p60760
- A07p05240
- C04p19010
- A09p10790
- A06p08870
- A03p39130
- C07p58640
- C06p01430
- C09p66390
- C09p66140
- C03p05390
- A02p11960
- A02p00580
- A10p26940
- A03p60720
- A10p07070
- C01p44240
- C03p24070
- C04p29810
- C05p44720
- C06p08960
- A06p01140
- C09p25500
- C03p67260
- A08p06170
- A05p29220
- A03p20470
- C09p66640
- C09p66470
- A04p28400
- C09p12760
- C09p66550
- C01p24120

Protein homeostasis > ubiquitin-proteasome system > ubiquitin-fold protein conjugation > ubiquitin conjugation (ubiquitylation) > ubiquitin-ligase E3 activities > RING-domain E3 ligase activities > RING-H2-class ligase activities > ubiquitin protein ligase (BRIZ) (4):
- A02p23440
- A06p29900
- C02p37140
- C03p63460

Protein homeostasis > ubiquitin-proteasome system > ubiquitin-fold protein conjugation > ubiquitin conjugation (ubiquitylation) > ubiquitin-ligase E3 activities > RING-domain E3 ligase activities > RING-H2-class ligase activities > ubiquitin protein ligase (RIN) (4):
- A01p16520
- A03p55840
- A08p21270
- C07p54120

Protein homeostasis > ubiquitin-proteasome system > ubiquitin-fold protein conjugation > ubiquitin conjugation (ubiquitylation) > ubiquitin-ligase E3 activities > RING-domain E3 ligase activities > RING-H2-class ligase activities > ubiquitin protein ligase (RFI2) (9):
A03p34190, A03p45400, A05p00260, C03p41580, C03p56340, C04p00170, C05p19250, C05p61680, C07p38590

Protein homeostasis > ubiquitin-proteasome system > ubiquitin-fold protein conjugation > ubiquitin conjugation (ubiquitylation) > ubiquitin-ligase E3 activities > RING-domain E3 ligase activities > RING-H2-class ligase activities > ubiquitin protein ligase (RIE1) (39):
- A08p32680
- A03p59400
- C05p10540
- A01p17820
- A10p13200
- A09p13500
- C06p41960
- A08p18110
- A09p27460
- C01p32960
- C07p32380
- C03p87250
- C08p36060
- A02p23590
- A09p53250
- A09p20390
- C04p23560
- C09p34780
- A02p14690
- C02p37350
- C01p06360
- C04p71810
- C08p15600
- A07p34570
- A06p08930
- A04p34000
- A06p44060
- C09p16000
- C08p47130
- A05p05750
- A09p63630
- A03p13740
- C09p46960
- C06p20260
- C04p06680
- C02p57840
- A01p05790
- C02p23810
- C01p22610

Protein homeostasis > ubiquitin-proteasome system > ubiquitin-fold protein conjugation > ubiquitin conjugation (ubiquitylation) > ubiquitin-ligase E3 activities > RING-domain E3 ligase activities > RING-H2-class ligase activities > ubiquitin protein ligase (BRH) (16):
- A02p24080
- A03p29340
- A04p01070
- A04p22960
- A07p25490
- A09p13960
- A09p15250
- A09p53510
- C02p37930
- C03p35440
- C04p29700
- C04p31300
- C06p27480
- C08p36330
- C09p16750
- C09p18530
